Dimethylallyl diphosphate biosynthesis in Agromyces ramosus

Class: Isoprenoid biosynthesis. Proteins placed by automatic annotation (unreviewed entries).

Sub-pathway: dimethylallyl diphosphate from (2E)-4-hydroxy-3-methylbutenyl diphosphate
Step 1 of 1: 4-hydroxy-3-methylbut-2-enyl diphosphate reductase (EC 1.17.7.4). Genes: ispH (EV187_1403, A0A4Q7MG29)
  dimethylallyl diphosphate + 2 oxidized [2Fe-2S]-[ferredoxin] + H2O = (2E)-4-hydroxy-3-methylbut-2-enyl diphosphate + 2 reduced [2Fe-2S]-[ferredoxin] + 2 H(+) [RHEA:24825]
  isopentenyl diphosphate + 2 oxidized [2Fe-2S]-[ferredoxin] + H2O = (2E)-4-hydroxy-3-methylbut-2-enyl diphosphate + 2 reduced [2Fe-2S]-[ferredoxin] + 2 H(+) [RHEA:24488]

Sub-pathway: dimethylallyl diphosphate from isopentenyl diphosphate
Step 1 of 1: isopentenyl-diphosphate Delta-isomerase (EC 5.3.3.2). Genes: idi (EV187_3638, A0A4Q7MBR3), idi (EV187_2311, A0A4Q7MEB9)
  isopentenyl diphosphate = dimethylallyl diphosphate [RHEA:23284]
